Heme O biosynthesis in Georgenia yuyongxinii

Class: Porphyrin-containing compound metabolism. Proteins placed by automatic annotation (unreviewed entries).

Sub-pathway: heme O from protoheme
Step 1 of 1: heme o synthase (EC 2.5.1.141). Genes: ctaB (FJ693_14250, A0A552WNM4)
  heme b + (2E,6E)-farnesyl diphosphate + H2O = Fe(II)-heme o + diphosphate [RHEA:28070]
